Protein biosynthesis > ribosome biogenesis > small ribosomal subunit (SSU) > SSU processome > pre-40S ribosomal subunit nuclear assembly > UtpB module
Fragaria vesca, MapMan bin assignment (PLAZA 5.0)

Identifier: 17.1.3.2.1.3
Parent bin: Protein biosynthesis > ribosome biogenesis > small ribosomal subunit (SSU) > SSU processome > pre-40S ribosomal subunit nuclear assembly
Child terms with annotated genes: Protein biosynthesis > ribosome biogenesis > small ribosomal subunit (SSU) > SSU processome > pre-40S ribosomal subunit nuclear assembly > UtpB module > assembly factor (UTP18) (2); Protein biosynthesis > ribosome biogenesis > small ribosomal subunit (SSU) > SSU processome > pre-40S ribosomal subunit nuclear assembly > UtpB module > assembly factor (UTP21) (1); Protein biosynthesis > ribosome biogenesis > small ribosomal subunit (SSU) > SSU processome > pre-40S ribosomal subunit nuclear assembly > UtpB module > assembly factor (UTP12) (1); Protein biosynthesis > ribosome biogenesis > small ribosomal subunit (SSU) > SSU processome > pre-40S ribosomal subunit nuclear assembly > UtpB module > assembly factor (TOZ) (1); Protein biosynthesis > ribosome biogenesis > small ribosomal subunit (SSU) > SSU processome > pre-40S ribosomal subunit nuclear assembly > UtpB module > assembly factor (PWP2/UTP1) (1); Protein biosynthesis > ribosome biogenesis > small ribosomal subunit (SSU) > SSU processome > pre-40S ribosomal subunit nuclear assembly > UtpB module > assembly factor (UTP6) (1)

Protein biosynthesis > ribosome biogenesis > small ribosomal subunit (SSU) > SSU processome > pre-40S ribosomal subunit nuclear assembly > UtpB module > assembly factor (UTP18) (2):
FvH4_2g22480 FvH4_5g20520

Protein biosynthesis > ribosome biogenesis > small ribosomal subunit (SSU) > SSU processome > pre-40S ribosomal subunit nuclear assembly > UtpB module > assembly factor (UTP21) (1):
FvH4_4g06010

Protein biosynthesis > ribosome biogenesis > small ribosomal subunit (SSU) > SSU processome > pre-40S ribosomal subunit nuclear assembly > UtpB module > assembly factor (UTP12) (1):
FvH4_6g16900

Protein biosynthesis > ribosome biogenesis > small ribosomal subunit (SSU) > SSU processome > pre-40S ribosomal subunit nuclear assembly > UtpB module > assembly factor (TOZ) (1):
FvH4_7g34000

Protein biosynthesis > ribosome biogenesis > small ribosomal subunit (SSU) > SSU processome > pre-40S ribosomal subunit nuclear assembly > UtpB module > assembly factor (PWP2/UTP1) (1):
FvH4_6g30400

Protein biosynthesis > ribosome biogenesis > small ribosomal subunit (SSU) > SSU processome > pre-40S ribosomal subunit nuclear assembly > UtpB module > assembly factor (UTP6) (1):
FvH4_5g29980
